7,8-dihydroneopterin triphosphate biosynthesis in Marixanthomonas spongiae

Class: Cofactor biosynthesis. Proteins placed by automatic annotation (unreviewed entries).

Sub-pathway: 7,8-dihydroneopterin triphosphate from GTP
Step 1 of 1: GTP cyclohydrolase I (EC 3.5.4.16). Genes: folE (DDV96_14960, A0A2U0HU64), folE (DDV96_04995, A0A2U0I3F9), folE (DDV96_00105, A0A2U0I795)
  GTP + H2O = 7,8-dihydroneopterin 3'-triphosphate + formate + H(+) [RHEA:17473]
